MapMan bin: Protein biosynthesis > ribosome biogenesis > large ribosomal subunit (LSU) > LSU proteome > component RPP0
Species: Marchantia polymorpha
Database: MapMan bin assignment (PLAZA 5.0)
Identifier: 17.1.2.1.45
Parent bin: Protein biosynthesis > ribosome biogenesis > large ribosomal subunit (LSU) > LSU proteome

Genes assigned to this bin (2):
- Mapoly0043s0009
- Mapoly0043s0105
